A KEGG organism pathway
Organism: Halosquirtibacter laminarini (Prokaryotes > Bacteria > Bacteroidota > Halosquirtibacter)
The steps and any description are KEGG's general ones. This genome's genes are matched to them by orthology.
Only part of this genome's gene assignments is listed here.

## Genes
  K4L44_13895: aminodeoxychorismate/anthranilate synthase component II [K01658; EC 4.1.3.27]
  K4L44_01050: long-chain fatty acid--CoA ligase [K01897; EC 6.2.1.3]
  secA (K4L44_09570): preprotein translocase subunit SecA [K03070; EC 7.4.2.8]
  secE (K4L44_10950): preprotein translocase subunit SecE [K03073]
  secG (K4L44_17395): preprotein translocase subunit SecG [K03075]
  secY (K4L44_11575): preprotein translocase subunit SecY [K03076]
  ffh (K4L44_09240): signal recognition particle subunit SRP54 [K03106; EC 3.6.5.4]
  ftsY (K4L44_10690): fused signal recognition particle receptor [K03110]
  yajC (K4L44_06990): preprotein translocase subunit YajC [K03210]
  yidC (K4L44_01030): YidC/Oxa1 family membrane protein insertase [K03217]
  ribD (K4L44_00105): diaminohydroxyphosphoribosylaminopyrimidine deaminase / 5-amino-6-(5-phosphoribosylamino)uracil reductase [K11752; EC 3.5.4.26, 1.1.1.193]
  secDF (K4L44_17585): SecD/SecF fusion protein [K12257]

Name of this pathway: Quorum sensing - Halosquirtibacter laminarini
KEGG pathway hlam02024
Class: Cellular Processes > Cellular community - prokaryotes

Quorum sensing (QS) is a regulatory system that allows bacteria to share information about cell density and adjust gene expression accordingly. All QS bacteria produce and release chemical signal molecules called autoinducers (AIs) that increase in concentration as a function of cell density. The most commonly studied AIs belong to one of the following three categories: acylated homoserine lactones, also referred to as AI-1, used by Gram-negative bacteria; peptide signals, used by Gram-positive bacteria; and AI-2, used by both Gram-negative and Gram-positive bacteria. QS can be divided into at least 4 steps: production of AIs by the bacterial cell; release of AIs, either actively or passively, into the surrounding environment; recognition of AIs by specific receptors; and leading to changes in gene regulation once they exceed a threshold concentration. The processes controlled by QS include virulence, competence, conjugation, antibiotic production, motility, sporulation, and biofilm formation.
